Organism: Dyella dinghuensis. Proteins placed by automatic annotation (unreviewed entries).

Other members. Genes: lspA (EKH79_06165, A0A3S0Q0A7)

Pathway: lipoprotein biosynthesis (signal peptide cleavage) (protein modification) in Dyella dinghuensis.
